Pathway: ABC transporters - Clostridium intestinale
KEGG pathway cint02010
Organism: Clostridium intestinale (Prokaryotes > Bacteria > Clostridia > Clostridium)
Derived from the reference map by orthology, which does not show that the pathway is active here.
Only part of this genome's gene assignments is listed here.
Class: Environmental Information Processing > Membrane transport

Interactions and regulation (reference wiring, genes placed by orthology)
* Sulfate/Thiosulfate is linked to the complex of HZF06_14165 [cysA] + cysW + cysT (relation type not given).
* Orthophosphate is linked to the complex of pstB + pstA + pstC + HZF06_09970 [pstS] (relation type not given).
* L-Glutamine is linked to the complex of HZF06_11180 [glnQ] + HZF06_11190 [glnH] (relation type not given).
* Alkanesulfonate is linked to the complex of HZF06_00555 [ssuB] + HZF06_00560 [ssuC] + HZF06_00550 [ssuA] (relation type not given).
* 4-Amino-5-hydroxymethyl-2-methylpyrimidine/N-Formyl-4-amino-5-aminomethyl-2-methylpyrimidine is linked to the complex of HZF06_11045 [thiX] + HZF06_11040 [thiY] (relation type not given).
* L-Aspartate/L-Glutamate/L-Glutamine is linked to the complex of HZF06_18270 [peb1A] + HZF06_18260 [peb1B]/HZF06_18265 [peb1B] + HZF06_18275 [peb1C] (relation type not given).
* Sodium cation is linked to the complex of HZF06_22355 [natA] + HZF06_22350 [natB] (relation type not given).
* Spermidine/Putrescine is linked to the complex of HZF06_02330 [potA]/HZF06_15475 [potA] + HZF06_02335 [potB]/HZF06_15480 [potB] + HZF06_02340 [potC] + HZF06_02345 [potD]/HZF06_15485 [potD] (relation type not given).
* Fe3+ is linked to the complex of HZF06_23870 [afuC] + HZF06_23875 [afuB] + HZF06_23880 [afuA] (relation type not given).
* Molybdate is linked to the complex of HZF06_18245 [modC] + modB + modA (relation type not given).
* L-Cystine is linked to the complex of HZF06_02325 [tcyC] + HZF06_02320 [tcyB] + HZF06_02315 [tcyA] (relation type not given).
* Lipoprotein is linked to the complex of HZF06_17945 [lolD] + HZF06_17940 [lolC_E_F] (relation type not given).
* L-Arginine/L-Lysine/L-Histidine is linked to the complex of HZF06_04415 [artP] + HZF06_04420 [artQ] + HZF06_04425 [artR] (relation type not given).
* Maltose/Maltodextrin is linked to ugpC (relation type not given).
* Betaine/Choline/L-Proline is linked to the complex of HZF06_05715 [opuA]/HZF06_11405 [opuA] + HZF06_11415 [opuBD] + HZF06_05720 [opuC]/HZF06_11410 [opuC] (relation type not given).
* Galactose oligosaccharide/Cyclomaltodextrin/Maltodextrin is linked to ugpC (relation type not given).
* L-Lysine is linked to the complex of HZF06_03120 [lysY] + HZF06_03110 [lysX1] (relation type not given).
* L-Valine/L-Leucine/L-Isoleucine is linked to the complex of HZF06_06245 [livF]/HZF06_12430 [livF] + HZF06_06250 [livG]/HZF06_12435 [livG] + HZF06_06255 [livM]/HZF06_12440 [livM] + HZF06_06260 [livH]/HZF06_12445 [livH] + HZF06_06265 [livK]/HZF06_12425 [livK] (relation type not given).
* Bacitracin is linked to the complex of HZF06_05965 [braD]/HZF06_11705 [braD] + HZF06_05970 [braE]/HZF06_11700 [braE] (relation type not given).
* Melibiose/Raffinose/Isomaltotriose is linked to the complex of ugpC + HZF06_20455 [msmE] (relation type not given).
* Mannitol/D-Sorbitol is linked to ugpC (relation type not given).
* D-Methionine is linked to the complex of HZF06_18340 [metN] + HZF06_18335 [metI] + HZF06_18330 [metQ] (relation type not given).
* Sucrose/Maltose/alpha,alpha-Trehalose is linked to ugpC (relation type not given).
* Oligopeptide is linked to the complex of HZF06_02930 [oppF]/HZF06_14890 [oppF] + HZF06_02925 [oppD]/HZF06_14895 [oppD] + HZF06_02920 [oppC]/HZF06_14900 [oppC] + HZF06_02915 [oppB]/HZF06_14905 [oppB] + HZF06_02910 [oppA]/HZF06_14885 [oppA]/HZF06_19970 [oppA] (relation type not given).
* Cellobiose is linked to ugpC (relation type not given).
* alpha-1,5-L-Arabinobiose/alpha-1,5-L-Arabinotriose/alpha-1,5-L-Arabinotetraose is linked to ugpC (relation type not given).
* Chitobiose is linked to ugpC (relation type not given).
* Coelichelin/Fe-enterobactin is linked to the complex of HZF06_17930 [fagD] + HZF06_17925 [fepD] + HZF06_17915 [fepC] + HZF06_17920 [fepG] (relation type not given).
* D-Glucose/D-Mannose is linked to ugpC (relation type not given).
* Adenosine/Inosine/Uridine is linked to the complex of HZF06_02075 [bmpA] group (HZF06_02075 [bmpA], HZF06_05135 [bmpA], HZF06_17130 [bmpA], HZF06_23080 [bmpA]) + HZF06_02090 [nupC]/HZF06_17115 [nupC]/HZF06_23065 [nupC] + HZF06_02080 [nupA]/HZF06_17125 [nupA]/HZF06_23075 [nupA] + HZF06_02085 [nupB]/HZF06_17120 [nupB]/HZF06_23070 [nupB] (relation type not given).
* Zinc cation is linked to the complex of HZF06_05615 [znuC] + HZF06_17520 [znuB] + HZF06_17515 [znuA] (relation type not given).
* Methyl beta-D-galactoside is linked to the complex of HZF06_04875 [mglA] + mglC + mglB/HZF06_04900 [mglB]/HZF06_23495 [mglB] (relation type not given).
* D-Xylose is linked to HZF06_08850 [xylF] group (HZF06_08850 [xylF], HZF06_08855 [xylF], HZF06_10325 [xylF], HZF06_12930 [xylF], HZF06_13800 [xylF], HZF06_13915 [xylF], HZF06_13920 [xylF], HZF06_15425 [xylF], HZF06_16125 [xylF], HZF06_16140 [xylF]) (relation type not given).
* Cobalt ion is linked to the complex of cbiQ/HZF06_03255 [cbiQ] + cbiM/HZF06_17280 [cbiM] + HZF06_03260 [cbiO]/HZF06_17285 [cbiO] + HZF06_17275 [cbiN] (relation type not given).
* Nickel is linked to the complex of cbiQ/HZF06_03255 [cbiQ] + cbiM/HZF06_17280 [cbiM] + HZF06_03260 [cbiO]/HZF06_17285 [cbiO] (relation type not given).
* Biotin is linked to HZF06_01325 [bioY] (relation type not given).
* Biotin is linked to the complex of HZF06_21130 [ecfT] + HZF06_21140 [ecfA1] + HZF06_01325 [bioY] + HZF06_21135 [ecfA2] (relation type not given).

Genes
* HZF06_06250: ABC transporter ATP-binding protein [K01995]
* HZF06_12435: ABC transporter ATP-binding protein [K01995]
* HZF06_06245: ABC transporter ATP-binding protein [K01996]
* HZF06_12430: ABC transporter ATP-binding protein [K01996]
* HZF06_06260: branched-chain amino acid ABC transporter permease [K01997]
* HZF06_12445: branched-chain amino acid ABC transporter permease [K01997]
* HZF06_06255: branched-chain amino acid ABC transporter permease [K01998]
* HZF06_12440: branched-chain amino acid ABC transporter permease [K01998]
* HZF06_06265: ABC transporter substrate-binding protein [K01999]
* HZF06_12425: ABC transporter substrate-binding protein [K01999]
* HZF06_03260: ABC transporter ATP-binding protein [K02006]
* HZF06_17285: energy-coupling factor ABC transporter ATP-binding protein [K02006]
* cbiM (HZF06_03250): cobalt transporter CbiM [K02007]
* HZF06_17280: energy-coupling factor ABC transporter permease [K02007]
* HZF06_03255: energy-coupling factor transporter transmembrane protein EcfT [K02008]
* cbiQ (HZF06_17290): cobalt ECF transporter T component CbiQ [K02008]
* HZF06_17275: cobalt transport protein CbiN [K02009]
* HZF06_23870: ABC transporter ATP-binding protein [K02010; EC 7.2.2.7]
* HZF06_23875: iron ABC transporter permease [K02011]
* HZF06_23880: ABC transporter substrate-binding protein [K02012]
* HZF06_18245: sulfate/molybdate ABC transporter ATP-binding protein [K02017; EC 7.3.2.5]
* modB (HZF06_18250): molybdate ABC transporter permease subunit [K02018]
* modA (HZF06_18255): molybdate ABC transporter substrate-binding protein [K02020]
* pstB (HZF06_09985): phosphate ABC transporter ATP-binding protein [K02036; EC 7.3.2.1]
* pstC (HZF06_09975): phosphate ABC transporter permease subunit PstC [K02037]
* pstA (HZF06_09980): phosphate ABC transporter permease PstA [K02038]
* HZF06_09970: phosphate ABC transporter substrate-binding protein [K02040]
* HZF06_14165: sulfate/molybdate ABC transporter ATP-binding protein [K02045; EC 7.3.2.3]
* cysT (HZF06_14175): sulfate ABC transporter permease subunit CysT [K02046]
* cysW (HZF06_14170): sulfate ABC transporter permease subunit CysW [K02047]
* HZF06_18340: methionine ABC transporter ATP-binding protein [K02071]
* HZF06_18335: ABC transporter permease [K02072]
* HZF06_18330: MetQ/NlpA family ABC transporter substrate-binding protein [K02073]
* HZF06_02315: amino acid ABC transporter substrate-binding protein [K02424]
* HZF06_01325: biotin transporter BioY [K03523]
* HZF06_05720: ABC transporter permease subunit [K05845]
* HZF06_11410: glycine/betaine ABC transporter substrate-binding protein [K05845]
* HZF06_11415: ABC transporter permease [K05846]
* HZF06_05715: ABC transporter ATP-binding protein [K05847; EC 7.6.2.9]
* HZF06_11405: ABC transporter ATP-binding protein [K05847; EC 7.6.2.9]
* HZF06_02075: BMP family ABC transporter substrate-binding protein [K07335]
* HZF06_05135: BMP family ABC transporter substrate-binding protein [K07335]
* HZF06_17130: BMP family ABC transporter substrate-binding protein [K07335]
* HZF06_23080: BMP family ABC transporter substrate-binding protein [K07335]
* HZF06_22350: ABC transporter permease [K09696]
* HZF06_22355: ATP-binding cassette domain-containing protein [K09697; EC 7.2.2.4]
* HZF06_17940: ABC transporter permease [K09808]
* HZF06_17945: ABC transporter ATP-binding protein [K09810; EC 7.6.2.-]
* HZF06_02525: ABC transporter permease [K09811]
* ftsE (HZF06_02520): cell division ATP-binding protein FtsE [K09812]
* HZF06_17515: zinc ABC transporter substrate-binding protein [K09815]
* HZF06_17520: metal ABC transporter permease [K09816]
* HZF06_05615: metal ABC transporter ATP-binding protein [K09817; EC 7.2.2.20]
* HZF06_02320: amino acid ABC transporter permease [K10009]
* HZF06_02325: amino acid ABC transporter ATP-binding protein [K10010; EC 7.4.2.1]
* HZF06_11190: transporter substrate-binding domain-containing protein [K10036]
* HZF06_11180: amino acid ABC transporter ATP-binding protein [K10038; EC 7.4.2.1]
* HZF06_18270: transporter substrate-binding domain-containing protein [K10039]
* HZF06_18260: amino acid ABC transporter permease [K10040]
* HZF06_18265: amino acid ABC transporter permease [K10040]
* HZF06_18275: amino acid ABC transporter ATP-binding protein [K10041; EC 7.4.2.1]
* ugpC (HZF06_02980): sn-glycerol-3-phosphate ABC transporter ATP-binding protein UgpC [K10112; EC 7.5.2.-]
* HZF06_20455: extracellular solute-binding protein [K10117]
* HZF06_04900: galactose ABC transporter substrate-binding protein [K10540]
* mglB (HZF06_04905): galactose/glucose ABC transporter substrate-binding protein MglB [K10540]
* HZF06_23495: galactose ABC transporter substrate-binding protein [K10540]
* mglC (HZF06_04880): galactose/methyl galactoside ABC transporter permease MglC [K10541]
* HZF06_04875: sugar ABC transporter ATP-binding protein [K10542; EC 7.5.2.11]
* HZF06_08850: substrate-binding domain-containing protein [K10543]
* HZF06_08855: substrate-binding domain-containing protein [K10543]
* HZF06_10325: substrate-binding domain-containing protein [K10543]
* HZF06_12930: substrate-binding domain-containing protein [K10543]
* HZF06_13800: substrate-binding domain-containing protein [K10543]
* HZF06_13915: substrate-binding domain-containing protein [K10543]
* HZF06_13920: substrate-binding domain-containing protein [K10543]
* HZF06_15425: substrate-binding domain-containing protein [K10543]
* HZF06_16125: substrate-binding domain-containing protein [K10543]
* HZF06_16140: substrate-binding domain-containing protein [K10543]
* HZF06_02930: ATP-binding cassette domain-containing protein [K10823]
* HZF06_14890: dipeptide ABC transporter ATP-binding protein [K10823]
* HZF06_02345: spermidine/putrescine ABC transporter substrate-binding protein [K11069]
* HZF06_15485: extracellular solute-binding protein [K11069]
* HZF06_02340: ABC transporter permease [K11070]
* HZF06_02335: ABC transporter permease [K11071]
* HZF06_15480: ABC transporter permease [K11071]
* HZF06_02330: ABC transporter ATP-binding protein [K11072; EC 7.6.2.11]
* HZF06_15475: ABC transporter ATP-binding protein [K11072; EC 7.6.2.11]
* HZF06_13785: ABC transporter ATP-binding protein [K14698; EC 7.-.-.-]
* HZF06_14310: ABC transporter ATP-binding protein [K14698; EC 7.-.-.-]
* HZF06_13780: ABC transporter ATP-binding protein [K14699; EC 7.-.-.-]
* HZF06_14305: ABC transporter ATP-binding protein [K14699; EC 7.-.-.-]
* HZF06_00550: aliphatic sulfonate ABC transporter substrate-binding protein [K15553]
* HZF06_00560: ABC transporter permease [K15554]
* HZF06_00555: ABC transporter ATP-binding protein [K15555; EC 7.6.2.14]
* HZF06_02910: peptide ABC transporter substrate-binding protein [K15580]
* HZF06_14885: peptide ABC transporter substrate-binding protein [K15580]
* HZF06_19970: hypothetical protein [K15580]
* HZF06_02915: ABC transporter permease [K15581]
* HZF06_14905: ABC transporter permease [K15581]
* HZF06_02920: ABC transporter permease [K15582]
* HZF06_14900: ABC transporter permease [K15582]
* HZF06_02925: ABC transporter ATP-binding protein [K15583]
* HZF06_14895: ABC transporter ATP-binding protein [K15583]
* HZF06_11040: ABC transporter substrate-binding protein [K15598]
* HZF06_11045: ABC transporter permease [K15599]
* HZF06_21130: energy-coupling factor transporter transmembrane protein EcfT [K16785]
* HZF06_21140: energy-coupling factor transporter ATPase [K16786; EC 7.-.-.-]
* HZF06_21135: energy-coupling factor transporter ATPase [K16787; EC 7.-.-.-]
* HZF06_03110: transporter substrate-binding domain-containing protein [K17073]
* HZF06_03120: amino acid ABC transporter ATP-binding protein [K17076]
* HZF06_04420: amino acid ABC transporter permease [K17077]
* HZF06_00965: ABC transporter ATP-binding protein [K18887]
* HZF06_03870: ABC transporter ATP-binding protein [K18887]
* HZF06_07955: ABC transporter ATP-binding protein [K18887]
* HZF06_17625: ABC transporter ATP-binding protein [K18887]
* HZF06_22705: ABC transporter ATP-binding protein [K18887]
* HZF06_00970: ABC transporter ATP-binding protein [K18888]
* HZF06_03875: ABC transporter ATP-binding protein [K18888]
* HZF06_07960: ABC transporter ATP-binding protein [K18888]
* HZF06_17620: ABC transporter ATP-binding protein [K18888]
* HZF06_22700: ATP-binding cassette domain-containing protein [K18888]
* HZF06_04500: ABC transporter ATP-binding protein [K18889]
* HZF06_04495: ABC transporter ATP-binding protein [K18890]
* HZF06_05965: ABC transporter ATP-binding protein [K19083]
* HZF06_11705: ABC transporter ATP-binding protein [K19083]
* HZF06_05970: ABC transporter permease [K19084]
* HZF06_11700: ABC transporter permease [K19084]
* lsa (HZF06_12780): Lsa family ABC-F type ribosomal protection protein [K19350]
* HZF06_22100: peptidase domain-containing ABC transporter [K20344]
* HZF06_12845: ABC transporter ATP-binding protein [K20459]
* HZF06_23520: ABC transporter ATP-binding protein [K20459]
* HZF06_23515: ABC transporter permease [K20460]
* HZF06_12835: ABC transporter permease [K20461]
* HZF06_23510: ABC transporter permease [K20461]
* HZF06_06990: ATP-binding cassette domain-containing protein [K20490]
* HZF06_12840: ABC transporter permease [K20491]
* HZF06_04415: transporter substrate-binding domain-containing protein [K23059]
* HZF06_04425: amino acid ABC transporter ATP-binding protein [K23060; EC 7.4.2.1]
* HZF06_14180: sulfate ABC transporter substrate-binding protein [K23163]
* HZF06_17925: iron chelate uptake ABC transporter family permease subunit [K23186]
* HZF06_17920: iron chelate uptake ABC transporter family permease subunit [K23187]
* HZF06_17915: ABC transporter ATP-binding protein [K23188; EC 7.2.2.17, 7.2.2.-]
* HZF06_02085: ABC transporter permease [K23535]
* HZF06_17120: ABC transporter permease [K23535]
* HZF06_23070: ABC transporter permease [K23535]
* HZF06_02090: ABC transporter permease [K23536]
* HZF06_17115: ABC transporter permease [K23536]
* HZF06_23065: ABC transporter permease [K23536]
* HZF06_02080: ABC transporter ATP-binding protein [K23537]
* HZF06_17125: ABC transporter ATP-binding protein [K23537]
* HZF06_23075: ABC transporter ATP-binding protein [K23537]
* HZF06_17930: iron-siderophore ABC transporter substrate-binding protein [K25286]
